Circadian rhythm

Organism: Sorghum bicolor
Source: Plant Reactome R-SBI-8933811; GO: circadian rhythm (GO:0007623)

Inferred computationally, by protein orthology, from the curated rice pathway; names of forms and residue numbers follow that pathway's proteins.

Steps (the source gives no order; links and order are inferred where one step's product is used by another):

1. Expression of ELF3
Outputs: LOC8078190
Location: nucleoplasm
Leads to: step 7, step 2

2. Expression of PRR95
Outputs: LOC110432809
Location: nucleoplasm
Negative regulators: LOC8078190
Leads to: step 3

3. Expression of CCA1
Outputs: LOC8080836
Location: nucleoplasm
Activated by: CK2 alpha:CK2 beta | PIF3:PHYA
Negative regulators: LOC8084889 | LOC8058579 | LOC110432809 | LOC8084453
Where:
  CK2 alpha:CK2 beta = complex of CK2 beta, LOC8083977
  CK2 beta = any of LOC110431830, LOC110432853
  PIF3:PHYA = complex of Ghost homologue of PIF3, LOC8059991
Leads to: step 5, step 4

4. Phosphorylation of CCA1
Equation: LOC8080836 + ATP => ADP + phosphorylated LOC8080836
Location: nucleoplasm
Catalyst: CK2 alpha:CK2 beta, protein serine/threonine kinase activity (EC 2.7.11.-)
Leads to: step 5

5. Expression of PRR1/TOC1
Outputs: LOC8072479
Location: nucleoplasm
Activated by: LOC110433900
Negative regulators: LOC8080836
Leads to: step 6, step 19

6. Expression of CHE
Outputs: LOC8084453
Location: nucleoplasm
Negative regulators: LOC8072479
Leads to: step 3

7. Binding of COP1 to ELF3
Equation: LOC8078944 + LOC8078190 => COP1:ELF3
Location: nucleoplasm
Where:
  COP1:ELF3 = complex of LOC8078944, LOC8078190
Leads to: step 8

8. ubiquitin mediated degradation of GI protein
Inputs: LOC110433900
Location: nucleoplasm
Negative regulators: COP1:ELF3

9. conversion of active PHYA into inactive PHYA
Equation: LOC8059991 (active) => LOC8059991 (inactive)
Location: cytosol
Leads to: step 11, step 10

10. conversion of inactive PHYA into active PHYA
Equation: LOC8059991 (inactive) => LOC8059991 (active)
Location: cytosol
Leads to: step 11, step 9

11. translocation of PHYA from cytosol to nucleoplasm
Equation: LOC8059991 [cytosol] => LOC8059991 [nucleoplasm]

12. conversion of active PHYB into inactive PHYB
Equation: PHYB (active) => PHYB (inactive)
Location: cytosol
Activated by: Far-red light
Where:
  Far-red light = photon
Leads to: step 14, step 13

13. conversion of inactive PHYB into active PHYB
Equation: PHYB (inactive) => PHYB (active)
Location: cytosol
Activated by: Red light
Negative regulators: LOC8078190
Where:
  Red light = photon
Leads to: step 14, step 12

14. translocation of PHYB from cytosol to nucleoplasm
Equation: PHYB [cytosol] => PHYB [nucleoplasm]

15. Activation of CRY
Outputs: CRY
Location: nucleoplasm
Activated by: Blue light
Where:
  CRY = any of LOC110435145, LOC8078292
  Blue light = photon
Leads to: step 16

16. Formation of COP1:SPA1 complex
Equation: LOC8078944 + LOC8074618 => COP1:SPA1
Location: nucleoplasm
Negative regulators: CRY
Where:
  COP1:SPA1 = complex of LOC8078944, LOC8074618
Leads to: step 17

17. ubiquitin mediated degradation of HY5
Inputs: LOC8082929
Location: nucleoplasm
Negative regulators: COP1:SPA1

18. Stabilization of ZTL
Equation: ZTL + LOC110433900 => ZTL:GI
Location: nucleoplasm
Catalyst: ZTL, blue light photoreceptor activity
Where:
  ZTL = any of LOC8065120, LOC8074643
  ZTL:GI = complex of ZTL, LOC110433900
Leads to: step 19

19. ubiquitin mediated degradation of TOC1
Inputs: LOC8072479
Location: nucleoplasm
Negative regulators: ZTL:GI

20. Formation of FKF1:GI complex under blue light
Equation: LOC8057016 + LOC110433900 => FKF1:GI
Location: nucleoplasm
Catalyst: LOC8057016, blue light photoreceptor activity
Where:
  FKF1:GI = complex of LOC8057016, LOC110433900

Members (21): LOC110431830, LOC110432809, LOC110432853, LOC110433900, LOC110435145, LOC8057016, LOC8058579, LOC8059991, LOC8065120, LOC8072479, LOC8074618, LOC8074643, LOC8078190, LOC8078292, LOC8078944, LOC8080836, LOC8082929, LOC8083977, LOC8084453, LOC8084889, PHYB